Isopentenyl diphosphate biosynthesis via DXP pathway in Cupriavidus phytorum

Class: Isoprenoid biosynthesis. Proteins placed by automatic annotation (unreviewed entries).

Sub-pathway: isopentenyl diphosphate from 1-deoxy-D-xylulose 5-phosphate
Step 1 of 6: 1-deoxy-D-xylulose-5-phosphate reductoisomerase (EC 1.1.1.267). Genes: dxr (C7416_102519, A0A2W7P7Y0)
  2-C-methyl-D-erythritol 4-phosphate + NADP(+) = 1-deoxy-D-xylulose 5-phosphate + NADPH + H(+) [RHEA:13717]
Step 2 of 6: 2-C-methyl-D-erythritol 4-phosphate cytidylyltransferase (EC 2.7.7.60). Genes: ispD (C7416_105384, A0A2W7QSK9)
  2-C-methyl-D-erythritol 4-phosphate + CTP + H(+) = 4-CDP-2-C-methyl-D-erythritol + diphosphate [RHEA:13429]
Step 3 of 6: 4-(cytidine 5'-diphospho)-2-C-methyl-D-erythritol kinase (EC 2.7.1.148). Genes: ispE (C7416_10345, A0A2W7PNV9)
  4-CDP-2-C-methyl-D-erythritol + ATP = 4-CDP-2-C-methyl-D-erythritol 2-phosphate + ADP + H(+) [RHEA:18437]
Step 4 of 6: 2-C-methyl-D-erythritol 2,4-cyclodiphosphate synthase (EC 4.6.1.12). Genes: ispF (C7416_105385, A0A2W7NZB0)
  4-CDP-2-C-methyl-D-erythritol 2-phosphate = 2-C-methyl-D-erythritol 2,4-cyclic diphosphate + CMP [RHEA:23864]
Step 5 of 6: (E)-4-hydroxy-3-methylbut-2-enyl-diphosphate synthase (flavodoxin) (EC 1.17.7.3). Genes: ispG (C7416_102301, A0A1C3UKI6)
  (2E)-4-hydroxy-3-methylbut-2-enyl diphosphate + oxidized [flavodoxin] + H2O + 2 H(+) = 2-C-methyl-D-erythritol 2,4-cyclic diphosphate + reduced [flavodoxin] [RHEA:43604]
Step 6 of 6: 4-hydroxy-3-methylbut-2-enyl diphosphate reductase (EC 1.17.7.4). Genes: ispH (C7416_101252, A0A2W7PJQ7), ispH (C7416_104262, A0A2W7PL12)
  dimethylallyl diphosphate + 2 oxidized [2Fe-2S]-[ferredoxin] + H2O = (2E)-4-hydroxy-3-methylbut-2-enyl diphosphate + 2 reduced [2Fe-2S]-[ferredoxin] + 2 H(+) [RHEA:24825]
  isopentenyl diphosphate + 2 oxidized [2Fe-2S]-[ferredoxin] + H2O = (2E)-4-hydroxy-3-methylbut-2-enyl diphosphate + 2 reduced [2Fe-2S]-[ferredoxin] + 2 H(+) [RHEA:24488]
